Carbohydrate-active enzymes of one genome, by CAZy family (locus or protein name [GenBank protein]).
Glycoside Hydrolases (GH) in 158 proteins; GlycosylTransferases (GT) in 89 proteins; Polysaccharide Lyases (PL) in 2 proteins; Carbohydrate Esterases (CE) in 6 proteins; Carbohydrate-Binding Modules (CBM) in 30 proteins

GH2 (14): NXW69_05330 [UVP69625.1]; NXW69_11515 [UVP66862.1]; NXW69_18935 [UVP68262.1]; NXW69_03930 [UVP69362.1]; NXW69_11555 [UVP66870.1]; NXW69_05135 [UVP69587.1]; NXW69_18320 [UVP68144.1]; NXW69_05115 [UVP69583.1]; NXW69_08135 [UVP70155.1]; NXW69_11540 [UVP66867.1]; NXW69_11195 [UVP66801.1]; NXW69_07200 [UVP69978.1]; NXW69_04470 [UVP69460.1]; NXW69_08115 [UVP70151.1]
GH2+CBM32 (2): NXW69_12195 [UVP66984.1]; NXW69_06475 [UVP69840.1]
GH3 (11): NXW69_17440 [UVP67977.1]; NXW69_07720 [UVP70609.1]; NXW69_17465 [UVP67982.1]; NXW69_06195 [UVP69787.1]; NXW69_21015 [UVP68650.1]; NXW69_06190 [UVP69786.1]; NXW69_08155 [UVP70159.1]; NXW69_07680 [UVP70069.1]; NXW69_02745 (BglX) [UVP69144.1]; NXW69_05385 (BglX) [UVP69636.1]; NXW69_05105 [UVP69581.1]
GH5 (1): NXW69_07715 [UVP70076.1]
GH13 (4): NXW69_18575 [UVP68192.1]; NXW69_18400 (PulA) [UVP68159.1]; NXW69_18140 [UVP70667.1]; NXW69_14265 [UVP67375.1]
GH16 (6): NXW69_02105 [UVP69027.1]; NXW69_02585 [UVP69112.1]; NXW69_06985 [UVP69938.1]; NXW69_10835 [UVP66732.1]; NXW69_02095 [UVP69025.1]; NXW69_18475 [UVP68172.1]
GH18 (2): NXW69_09885 [UVP70490.1]; NXW69_20050 [UVP68470.1]
GH20 (12): NXW69_18340 [UVP68147.1]; NXW69_21005 [UVP68648.1]; NXW69_11500 [UVP66859.1]; NXW69_07220 [UVP69982.1]; NXW69_18375 [UVP68154.1]; NXW69_11530 [UVP66865.1]; NXW69_08620 [UVP70247.1]; NXW69_02100 [UVP69026.1]; NXW69_18325 [UVP68145.1]; NXW69_13775 [UVP67280.1]; NXW69_05335 [UVP69626.1]; NXW69_11520 [UVP66863.1]
GH23 (2): NXW69_18080 [UVP68098.1]; NXW69_19815 [UVP68426.1]
GH23+CBM50 (1): NXW69_07375 [UVP70011.1]
GH25 (1): NXW69_17595 [UVP68008.1]
GH26 (2): NXW69_07745 [UVP70080.1]; NXW69_07710 [UVP70075.1]
GH27 (2): NXW69_02850 [UVP69162.1]; NXW69_10390 [UVP66644.1]
GH27+CBM35 (1): NXW69_04840 [UVP69531.1]
GH29 (9): NXW69_18315 [UVP68143.1]; NXW69_19135 [UVP68300.1]; NXW69_07195 [UVP69977.1]; NXW69_11435 [UVP66847.1]; NXW69_07895 [UVP70107.1]; NXW69_03925 [UVP69361.1]; NXW69_20905 [UVP68629.1]; NXW69_18915 [UVP68258.1]; NXW69_07925 [UVP70113.1]
GH30 (1): NXW69_12445 [UVP67032.1]
GH31 (3): NXW69_06120 [UVP69772.1]; NXW69_09965 [UVP70504.1]; NXW69_09550 [UVP70428.1]
GH31+CBM32 (1): NXW69_09135 [UVP70348.1]
GH32 (2): NXW69_18790 [UVP68233.1]; NXW69_03560 [UVP69291.1]
GH33 (1): NXW69_00475 [UVP68743.1]
GH35 (4): NXW69_02260 [UVP69057.1]; NXW69_02115 [UVP69028.1]; NXW69_06480 [UVP69841.1]; NXW69_00900 [UVP68821.1]
GH35+CBM32 (1): NXW69_00245 [UVP68701.1]
GH36 (3): NXW69_04895 [UVP69541.1]; NXW69_07890 [UVP70106.1]; NXW69_06115 [UVP69771.1]
GH38 (1): NXW69_05145 [UVP69589.1]
GH43 (7): NXW69_20780 [UVP68606.1]; NXW69_05100 [UVP69580.1]; NXW69_05220 [UVP69604.1]; NXW69_05170 [UVP69594.1]; NXW69_09560 [UVP70430.1]; NXW69_05130 [UVP69586.1]; NXW69_02725 [UVP69140.1]
GH43+CBM6 (1): NXW69_05215 [UVP69603.1]
GH43+CBM91 (1): NXW69_06485 [UVP69842.1]
GH51+GH120 (1): NXW69_17435 [UVP67976.1]
GH57 (1): NXW69_08460 [UVP70217.1]
GH63 (1): NXW69_11635 [UVP66886.1]
GH65 (1): NXW69_18650 [UVP68207.1]
GH73+CBM50+CBM50 (1): NXW69_10430 [UVP66652.1]
GH76 (3): NXW69_05110 [UVP69582.1]; NXW69_19520 [UVP68369.1]; NXW69_05180 [UVP69596.1]
GH78 (2): NXW69_05280 [UVP69615.1]; NXW69_06350 [UVP69817.1]
GH84 (1): NXW69_00920 [UVP68824.1]
GH88 (1): NXW69_05345 [UVP69628.1]
GH89 (1): NXW69_06875 [UVP69917.1]
GH92 (9): NXW69_11620 [UVP66883.1]; NXW69_07170 [UVP69973.1]; NXW69_07320 [UVP70000.1]; NXW69_19105 [UVP68294.1]; NXW69_00195 [UVP68692.1]; NXW69_11535 [UVP66866.1]; NXW69_05195 [UVP69599.1]; NXW69_07340 [UVP70004.1]; NXW69_07325 [UVP70001.1]
GH95 (3): NXW69_08130 [UVP70154.1]; NXW69_06460 [UVP69837.1]; NXW69_03205 [UVP69227.1]
GH97 (4): NXW69_09360 [UVP70392.1]; NXW69_00755 [UVP68794.1]; NXW69_19490 [UVP68363.1]; NXW69_09860 [UVP70486.1]
GH109 (2): NXW69_08225 [UVP70172.1]; NXW69_08125 [UVP70153.1]
GH110 (2): NXW69_08085 (GlaB) [UVP70145.1]; NXW69_03195 [UVP69225.1]
GH115 (1): NXW69_06310 [UVP69810.1]
GH123 (1): NXW69_01915 [UVP69001.1]
GH125 (2): NXW69_11640 [UVP66887.1]; NXW69_05200 [UVP69600.1]
GH127 (3): NXW69_02775 [UVP69148.1]; NXW69_02825 [UVP69158.1]; NXW69_05270 [UVP69613.1]
GH130 (2): NXW69_07750 [UVP70081.1]; NXW69_09905 [UVP70494.1]
GH133 (1): NXW69_08450 [UVP70215.1]
GH142 (1): NXW69_19500 [UVP68365.1]
GH144 (2): NXW69_02730 [UVP69141.1]; NXW69_05380 [UVP69635.1]
GH154 (1): NXW69_05325 [UVP69624.1]
GH159 (1): NXW69_20545 [UVP68563.1]
GH171 (2): NXW69_05570 [UVP69669.1]; NXW69_05530 [UVP69661.1]
GH172 (2): NXW69_03530 [UVP69285.1]; NXW69_02250 [UVP69055.1]
GH181 (1): NXW69_17600 [UVP68009.1]
GH182 (1): NXW69_03335 [UVP69253.1]
GHnc (1): NXW69_15635 [UVP67630.1]
GT1 (1): NXW69_17965 [UVP68076.1]
GT2 (29): NXW69_10185 [UVP70547.1]; NXW69_09330 [UVP70387.1]; NXW69_16930 [UVP67880.1]; NXW69_05775 [UVP70601.1]; NXW69_13140 [UVP67160.1]; NXW69_01010 [UVP68841.1]; NXW69_10190 [UVP70548.1]; NXW69_13085 [UVP70642.1]; NXW69_16935 [UVP67881.1]; NXW69_05550 [UVP69665.1]; NXW69_07590 [UVP70051.1]; NXW69_04625 [UVP69490.1]; NXW69_13125 [UVP67157.1]; NXW69_19230 [UVP68317.1]; NXW69_20220 [UVP70679.1]; NXW69_17735 [UVP68035.1]; NXW69_00045 [UVP68663.1]; NXW69_10670 [UVP66699.1]; NXW69_16960 [UVP67886.1]; NXW69_10655 [UVP66696.1]; NXW69_04630 [UVP69491.1]; NXW69_16940 [UVP67882.1]; NXW69_03805 [UVP69338.1]; NXW69_03420 [UVP69270.1]; NXW69_13100 [UVP67152.1]; NXW69_20255 (fragment) [UVP68509.1]; NXW69_15895 [UVP67681.1]; NXW69_15905 [UVP67683.1]; NXW69_13135 [UVP67159.1]
GT3 (1): NXW69_16650 [UVP67830.1]
GT4 (27): NXW69_00340 [UVP68716.1]; NXW69_03415 [UVP69269.1]; NXW69_03385 [UVP69263.1]; NXW69_13110 [UVP67154.1]; NXW69_15875 [UVP67677.1]; NXW69_16975 [UVP67889.1]; NXW69_02910 [UVP69174.1]; NXW69_00380 [UVP68724.1]; NXW69_10675 [UVP66700.1]; NXW69_07595 [UVP70052.1]; NXW69_08960 [UVP70314.1]; NXW69_10680 [UVP66701.1]; NXW69_16990 [UVP67892.1]; NXW69_15880 [UVP67678.1]; NXW69_08920 [UVP70306.1]; NXW69_15885 [UVP67679.1]; NXW69_20250 [UVP68508.1]; NXW69_13105 [UVP67153.1]; NXW69_19100 [UVP68293.1]; NXW69_03395 [UVP69265.1]; NXW69_00395 [UVP68727.1]; NXW69_08455 [UVP70216.1]; NXW69_01075 [UVP68853.1]; NXW69_11980 [UVP66943.1]; NXW69_03825 [UVP69342.1]; NXW69_12000 [UVP66947.1]; NXW69_07605 [UVP70054.1]
GT5 (1): NXW69_08470 (fragment) [UVP70219.1]
GT8 (2): NXW69_04615 [UVP69488.1]; NXW69_02915 [UVP69175.1]
GT10 (2): NXW69_01015 [UVP68842.1]; NXW69_00355 [UVP68719.1]
GT19 (1): NXW69_07400 (LpxB) [UVP70016.1]
GT26 (1): NXW69_16995 [UVP67893.1]
GT28 (1): NXW69_04990 (MurG) [UVP69559.1]
GT30 (1): NXW69_01895 [UVP68997.1]
GT32 (1): NXW69_20225 [UVP68504.1]
GT35 (1): NXW69_16645 [UVP67829.1]
GT51 (4): NXW69_12250 (MtgA) [UVP66995.1]; NXW69_10045 (PbpC) [UVP70520.1]; NXW69_06100 [UVP69768.1]; NXW69_14185 [UVP67361.1]
GT119 (2): NXW69_01310 (RodA) [UVP68893.1]; NXW69_04995 [UVP69560.1]
GT122 (3): NXW69_07600 [UVP70053.1]; NXW69_10175 [UVP70545.1]; NXW69_20235 [UVP68506.1]
GTnc (11): NXW69_16950 [UVP67884.1]; NXW69_10860 [UVP66736.1]; NXW69_03390 [UVP69264.1]; NXW69_06925 [UVP69926.1]; NXW69_20240 [UVP68507.1]; NXW69_08940 [UVP70310.1]; NXW69_00390 (fragment) [UVP68726.1]; NXW69_06920 [UVP69925.1]; NXW69_03830 [UVP69343.1]; NXW69_20230 (fragment) [UVP68505.1]; NXW69_08900 [UVP70302.1]
PL8 (1): NXW69_10840 [UVP66733.1]
PL33 (1): NXW69_05350 [UVP69629.1]
CE4 (1): NXW69_04140 [UVP69399.1]
CE9 (2): NXW69_17680 (NagA) [UVP68025.1]; NXW69_16720 (NagA) [UVP67839.1]
CE11 (1): NXW69_08005 [UVP70129.1]
CE20 (2): NXW69_19495 [UVP68364.1]; NXW69_11510 [UVP66861.1]
CBM6 (1): NXW69_07705 [UVP70074.1]
CBM20+CBM20+GH77 (1): NXW69_00020 [UVP68658.1]
CBM32 (3): NXW69_17610 [UVP68011.1]; NXW69_07190 [UVP69976.1]; NXW69_20850 [UVP68620.1]
CBM48+GH13 (1): NXW69_14260 [UVP67374.1]
CBM50 (2): NXW69_15120 [UVP67534.1]; NXW69_00585 [UVP68765.1]
CBM50+CBM50+CBM50 (1): NXW69_16080 [UVP67718.1]
CBM62 (1): NXW69_04020 [UVP69376.1]
CBM66+GH51 (1): NXW69_05275 [UVP69614.1]
CBM93+GH33 (2): NXW69_02060 [UVP69019.1]; NXW69_11495 [UVP66858.1]
CBM98+CBM48+GH13 (1): NXW69_18620 [UVP68201.1]
CBMnc (6): NXW69_17885 [UVP68062.1]; NXW69_07095 [UVP69958.1]; NXW69_05705 [UVP69695.1]; NXW69_12065 [UVP66960.1]; NXW69_17880 [UVP70663.1]; NXW69_17615 [UVP68012.1]

This is Bacteroides fragilis BFG-640.